Organism: Manihot esculenta
Source: MapMan bin assignment (MapMan store resource 540)

Genes assigned to this bin (2):
- LOC110621757 (protein CIA1)
- LOC110622125 (protein CIA1)

MapMan bin: Coenzyme metabolism > iron-sulfur cluster assembly machinery > cytosolic CIA system > transfer phase > assembly factor (CIA1)
Identifier: 7.11.3.2.1
Parent bin: Coenzyme metabolism > iron-sulfur cluster assembly machinery > cytosolic CIA system > transfer phase
